# Cagra.5249s0014 targets

Organism: Capsella grandiflora
Source: PlantRegMap
Method: promoter scan with the factor's binding motif, no further support

Genes with the motif in their promoter (124):
Cagra.0133s0045, Cagra.3527s0013, Cagra.1961s0018, Cagra.0569s0020, Cagra.0062s0020, Cagra.2481s0010, Cagra.7053s0020, Cagra.3954s0023, Cagra.1361s0031, Cagra.1136s0009, Cagra.0026s0074, Cagra.1626s0025, Cagra.1504s0027, Cagra.1508s0084, Cagra.0538s0001, Cagra.7354s0013, Cagra.16662s0001, Cagra.0891s0008, Cagra.3285s0009, Cagra.16391s0003, Cagra.5325s0001, Cagra.0834s0037, Cagra.6624s0026, Cagra.8986s0003, Cagra.2848s0004,
Cagra.4909s0041, Cagra.1629s0028, Cagra.2098s0015, Cagra.0664s0032, Cagra.23916s0002, Cagra.4669s0004, Cagra.3807s0023, Cagra.1725s0038, Cagra.3132s0024, Cagra.0888s0016, Cagra.15232s0001, Cagra.11292s0001, Cagra.2736s0001, Cagra.1636s0010, Cagra.1225s0068, Cagra.16662s0002, Cagra.1626s0024, Cagra.3706s0060, Cagra.0605s0070, Cagra.1365s0015, Cagra.1671s0059, Cagra.1262s0009, Cagra.0568s0171, Cagra.0570s0028, Cagra.0342s0007,
Cagra.20210s0001, Cagra.8967s0013, Cagra.6539s0002, Cagra.1725s0104, Cagra.1642s0003, Cagra.0690s0014, Cagra.16835s0001, Cagra.4456s0008, Cagra.3892s0003, Cagra.4894s0034, Cagra.0004s0009, Cagra.4395s0057, Cagra.0094s0013, Cagra.0202s0070, Cagra.28753s0001, Cagra.1508s0149, Cagra.0608s0008, Cagra.0612s0013, Cagra.1917s0009, Cagra.0558s0009, Cagra.1891s0022, Cagra.7623s0006, Cagra.0086s0063, Cagra.0277s0009, Cagra.0434s0031,
Cagra.0277s0008, Cagra.3373s0059, Cagra.0495s0038, Cagra.5346s0001, Cagra.3373s0058, Cagra.0894s0007, Cagra.3807s0024, Cagra.16391s0002, Cagra.22463s0002, Cagra.1671s0058, Cagra.15036s0022, Cagra.1148s0001, Cagra.1511s0009, Cagra.0568s0010, Cagra.16484s0001, Cagra.0562s0006, Cagra.2506s0004, Cagra.21346s0001, Cagra.10445s0016, Cagra.1383s0082, Cagra.2324s0005, Cagra.1671s0084, Cagra.1986s0007, Cagra.9281s0001, Cagra.2495s0022,
Cagra.5862s0022, Cagra.0926s0060, Cagra.6345s0004, Cagra.3166s0052, Cagra.15150s0001, Cagra.0448s0032, Cagra.1696s0027, Cagra.0301s0035, Cagra.0551s0021, Cagra.3501s0099, Cagra.0248s0028, Cagra.0751s0018, Cagra.0876s0025, Cagra.4440s0011, Cagra.0133s0044, Cagra.0050s0049, Cagra.0007s0086, Cagra.0683s0011, Cagra.0083s0007, Cagra.2346s0014, Cagra.0001s0026, Cagra.8996s0005, Cagra.3132s0025, Cagra.6160s0020
